One subsystem of EMBL GEMs Methylogaea oryzae JCM 16910, a genome-scale metabolic model of Methylogaea oryzae JCM 16910: 5 reactions.
The model file names no subsystems; reactions are grouped by the subsystem or pathway that their identifiers have in BiGG, VMH, KEGG or MetaCyc, so a group may be only a fragment of its pathway.

1. FAO10
   ATP + 9 CoA + 7 FAD + 8 H2O + 8 NAD+ + Octadecenoate (n-C18:1) -> 9 Acetyl-CoA + AMP + 7 FADH2 + 8 H+ + 8 NADH + Diphosphate  (cytosol)

2. PLIPA1E160, EC 3.1.1.32
   H2O + Phosphatidylethanolamine (dihexadecanoyl, n-C16:0) -> 2-Acyl-sn-glycero-3-phosphoethanolamine (n-C16:0) + H+ + Hexadecanoate (n-C16:0)  (cytosol)

3. PLIPA1E180, EC 3.1.1.32
   H2O + Phosphatidylethanolamine (dioctadecanoyl, n-C18:0) -> 2-Acyl-sn-glycero-3-phosphoethanolamine (n-C18:0) + H+ + Octadecanoate (n-C18:0)  (cytosol)

4. Fatty acid oxidation (octadecanoate)
   ATP + 9 CoA + 8 FAD + 8 H2O + 8 NAD+ + Octadecanoate (n-C18:0) -> 9 Acetyl-CoA + AMP + 8 FADH2 + 8 H+ + 8 NADH + Diphosphate  (cytosol)

5. FAS200
   3 H+ + Malonyl-CoA + 2 NADPH + Octadecanoate (n-C18:0) -> CO2 + CoA + H2O + 2 NADP+ + Arachidic acid  (cytosol)

Subsystem: Fatty Acid Metabolism